Fatty acid biosynthesis in Candidatus Jidaibacter acanthamoebae
Subsystem of 86105.3 (emmamglass/ProbioticsAndWomensHealth), a genome-scale metabolic model of Candidatus Jidaibacter acanthamoebae. It holds 40 reactions and 9 genes.
The model file names no subsystems; reactions are grouped by the subsystem or pathway that their identifiers have in BiGG, VMH, KEGG or MetaCyc, so a group may be only a fragment of its pathway.
The model names genes by KEGG entries, such as mcw:A8L33_07750. These are probably homologs, not this organism's own genes.

1. (3R)-3-Hydroxypalmitoyl-[acyl-carrier-protein]:NADP+ oxidoreductase (rxn31257_c), EC 1.1.1.100, 2.3.1.85, 2.3.1.86
   R-3-hydroxypalmitoyl-acyl-carrierprotein- + NADP + 2 H+ ⇌ 3-oxohexadecanoyl-acp + NADPH  (cytosol)
   Genes: mcw:A8L33_07750 or tti:THITH_04725 or eaa:I862_03420

2. 3-oxoacyl-[acyl-carrier-protein] synthase (rxn31276_c), EC 2.3.1.179, 2.3.1.180, 2.3.1.41
   Myristoyl-ACP + Malonyl-acyl-carrierprotein- ⇌ CO2 + 3-oxohexadecanoyl-acp + ACP  (cytosol)
   Genes: eaa:I862_00280

3. 3-oxo-hexanoyl-[acyl-carrier protein] synthase (rxn38482_c), EC 2.3.1.179, 2.3.1.180, 2.3.1.41
   Butyryl-ACP + Malonyl-acyl-carrierprotein- ⇌ CO2 + 3-Oxohexanoyl-[acp] + ACP  (cytosol)
   Genes: eaa:I862_00280

4. 3-Hydroxyhexanoyl-[Acyl-Carrier Protein] Reductase (rxn38484_c), EC 1.1.1.100, 2.3.1.85, 2.3.1.86
   D-3-Hydroxyhexanoyl-[acp] + NADP ⇌ 3-Oxohexanoyl-[acp] + NADPH  (cytosol)
   Genes: mcw:A8L33_07750 or tti:THITH_04725 or eaa:I862_03420

5. 3-oxo-decanoyl-[acyl-carrier protein] synthase (rxn38486_c), EC 2.3.1.179, 2.3.1.180, 2.3.1.41
   Octanoyl-ACP + Malonyl-acyl-carrierprotein- ⇌ CO2 + 3-oxodecanoyl-acp + ACP  (cytosol)
   Genes: eaa:I862_00280

6. (3R)-3-Hydroxydecanoyl-[acyl-carrier-protein]:NADP+ oxidoreductase (rxn31255_c), EC 1.1.1.100, 2.3.1.85, 2.3.1.86
   (R)-3-Hydroxydecanoyl-[acyl-carrier protein] + NADP ⇌ 3-oxodecanoyl-acp + NADPH + H+  (cytosol)
   Genes: mcw:A8L33_07750 or tti:THITH_04725 or eaa:I862_03420

7. Beta-Ketoacyl-Acp Synthetase (rxn38490_c), EC 2.3.1.179, 2.3.1.180, 2.3.1.41
   Dodecanoyl-ACP + Malonyl-acyl-carrierprotein- ⇌ CO2 + 3-oxotetradecanoyl-acp + ACP  (cytosol)
   Genes: eaa:I862_00280

8. 3-Oxo-Meristoyl-[Acyl-Carrier Protein] Reductase (rxn38492_c), EC 1.1.1.100, 2.3.1.85, 2.3.1.86
   NADP + HMA ⇌ 3-oxotetradecanoyl-acp + NADPH  (cytosol)
   Genes: mcw:A8L33_07750 or tti:THITH_04725 or eaa:I862_03420

9. 3-oxo-octanoyl-[acyl-carrier protein] synthase (rxn38485_c), EC 2.3.1.179, 2.3.1.180, 2.3.1.41
   Hexanoyl-ACP + H+ + Malonyl-acyl-carrierprotein- ⇌ CO2 + 3-oxooctanoyl-acp + ACP  (cytosol)
   Genes: eaa:I862_00280

10. (3R)-3-Hydroxyoctanoyl-[acyl-carrier-protein]:NADP+ oxidoreductase (rxn31256_c), EC 1.1.1.100, 2.3.1.85, 2.3.1.86
   (R)-3-Hydroxyoctanoyl-[acyl-carrier protein] + NADP ⇌ 3-oxooctanoyl-acp + NADPH + H+  (cytosol)
   Genes: mcw:A8L33_07750 or tti:THITH_04725 or eaa:I862_03420

11. Acetoacetyl-[Acyl-Carrier Protein] Synthase (rxn37965_c), EC 2.3.1.179, 2.3.1.180, 2.3.1.41
   Acetyl-ACP + Malonyl-acyl-carrierprotein- ⇌ CO2 + Acetoacetyl-ACP + ACP  (cytosol)
   Genes: eaa:I862_00280

12. (3R)-3-Hydroxybutanoyl-[acyl-carrier protein]:NADP+ oxidoreductase (rxn31254_c), EC 1.1.1.100, 2.3.1.85, 2.3.1.86
   (R)-3-Hydroxybutanoyl-[acyl-carrier protein] + NADP ⇌ Acetoacetyl-ACP + NADPH  (cytosol)
   Genes: mcw:A8L33_07750 or tti:THITH_04725 or eaa:I862_03420

13. 3-oxo-dodecanoyl-[acyl-carrier protein] synthase (rxn38487_c), EC 2.3.1.179, 2.3.1.180, 2.3.1.41
   Decanoyl-ACP + Malonyl-acyl-carrierprotein- ⇌ CO2 + 3-oxododecanoyl-acp + ACP  (cytosol)
   Genes: eaa:I862_00280

14. 3-Oxo-Dodecanoyl-[Acyl-Carrier Protein] Reductase (rxn38489_c), EC 1.1.1.100, 2.3.1.85, 2.3.1.86
   D-3-Hydroxydodecanoyl-[acp] + NADP ⇌ 3-oxododecanoyl-acp + NADPH  (cytosol)
   Genes: mcw:A8L33_07750 or tti:THITH_04725 or eaa:I862_03420

15. 3-Oxoacyl-[Acyl-Carrier-Protein] Synthase Homolog (rxn30096_c), EC 2.3.1.-, 2.3.1.179, 2.3.1.41
   hexadecanoyl-acp + H+ + Malonyl-acyl-carrierprotein- ⇌ 3-Oxostearoyl-[acp] + CO2 + ACP  (cytosol)
   Genes: eaa:I862_00280

16. FabD (rxn30156_c), EC 2.3.1.39, 2.3.1.85, 2.3.1.86
   H+ + Malonyl-CoA + ACP ⇌ CoA + Malonyl-acyl-carrierprotein-  (cytosol)
   Genes: eaa:I862_03415

17. acetyl-CoA:[acyl-carrier-protein] S-acetyltransferase (rxn05349_c), EC 2.3.1.179, 2.3.1.180, 2.3.1.38
   Acetyl-CoA + ACP ⇌ CoA + Acetyl-ACP  (cytosol)

18. Oleoyl-[Acyl-Carrier-Protein] Hydrolase (rxn31328_c), EC 2.3.1.85, 3.1.2.14
   H2O + hexadecanoyl-acp ⇌ Palmitate + ACP  (cytosol)

19. Acyl-Coenzyme A Ligase (rxn37337_c), EC 6.2.1.3
   Palmitate + ATP + CoA → Palmitoyl-CoA + PPi + AMP + H+  (cytosol)
   Genes: bgm:CAL15_20670

20. Fatty-Acid Synthase (rxn31323_c), EC 2.3.1.85, 2.3.1.86, 4.2.1.58
   (R)-3-Hydroxyoctanoyl-[acyl-carrier protein] ⇌ (2E)-Octenoyl-[acp] + H2O  (cytosol)
   Genes: eaa:I862_07600

21. Enoyl-[Acyl-Carrier-Protein] Reductase (Nadph) (N-C8:0) (rxn34718_c), EC 1.3.1.10, 1.3.1.39, 2.3.1.85
   NADPH + H+ + (2E)-Octenoyl-[acp] ⇌ NADP + Octanoyl-ACP  (cytosol)
   Genes: lcj:NCTC11976_02509 or eaa:I862_05595

22. Trans Oct-2-Enoyl-[Acp] Reductase (rxn25746_c), EC 1.3.1.9, 2.3.1.86
   NAD + Octanoyl-ACP ⇌ NADH + H+ + (2E)-Octenoyl-[acp]  (cytosol)
   Genes: eaa:I862_05595

23. Fatty-Acid Synthase (rxn31322_c), EC 2.3.1.85, 2.3.1.86, 4.2.1.58
   D-3-Hydroxyhexanoyl-[acp] ⇌ (2E)-Hexenoyl-[acp] + H2O  (cytosol)
   Genes: eaa:I862_07600

24. Enoyl-[Acyl-Carrier-Protein] Reductase (Nadph) (N-C6:0) (rxn34717_c), EC 1.3.1.10, 1.3.1.39, 2.3.1.85
   NADPH + H+ + (2E)-Hexenoyl-[acp] ⇌ NADP + Hexanoyl-ACP  (cytosol)
   Genes: lcj:NCTC11976_02509 or eaa:I862_05595

25. Trans Hex-2-Enoyl-[Acp]-Reductase (rxn25745_c), EC 1.3.1.9, 2.3.1.86
   NAD + Hexanoyl-ACP ⇌ NADH + H+ + (2E)-Hexenoyl-[acp]  (cytosol)
   Genes: eaa:I862_05595

26. Fatty-Acid Synthase (rxn31324_c), EC 2.3.1.85, 2.3.1.86, 4.2.1.58
   (R)-3-Hydroxydecanoyl-[acyl-carrier protein] ⇌ (2E)-Decenoyl-[acp] + H2O + H+  (cytosol)
   Genes: eaa:I862_07600

27. Enoyl-[Acyl-Carrier-Protein] Reductase (Nadph) (N-C10:0) (rxn34709_c), EC 1.3.1.10, 2.3.1.85
   NADPH + 2 H+ + (2E)-Decenoyl-[acp] ⇌ NADP + Decanoyl-ACP  (cytosol)
   Genes: lcj:NCTC11976_02509 or eaa:I862_05595

28. 2enoyl-acp reductase (c10:0) (rxn31272_c), EC 1.3.1.9, 2.3.1.86
   NAD + Decanoyl-ACP ⇌ NADH + 2 H+ + (2E)-Decenoyl-[acp]  (cytosol)
   Genes: eaa:I862_05595

29. Crotonoyl-[Acyl-Carrier-Protein] Hydratase (rxn31321_c), EC 4.2.1.58
   (R)-3-Hydroxybutanoyl-[acyl-carrier protein] ⇌ But-2-enoyl-[acyl-carrier protein] + H2O  (cytosol)
   Genes: eaa:I862_07600

30. Enoyl-[Acyl-Carrier-Protein] Reductase (Nadph) (N-C4:0) (rxn34716_c), EC 1.3.1.10
   NADPH + 2 H+ + But-2-enoyl-[acyl-carrier protein] ⇌ NADP + Butyryl-ACP  (cytosol)
   Genes: lcj:NCTC11976_02509 or eaa:I862_05595

31. 2enoyl-acp reductase (c4:0) (rxn31253_c), EC 1.3.1.9, 2.3.1.86
   NAD + Butyryl-ACP ⇌ NADH + 2 H+ + But-2-enoyl-[acyl-carrier protein]  (cytosol)
   Genes: eaa:I862_05595

32. Fatty-Acid Synthase (rxn31325_c), EC 2.3.1.85, 2.3.1.86, 4.2.1.58
   D-3-Hydroxydodecanoyl-[acp] ⇌ (2E)-Dodecenoyl-[acp] + H2O  (cytosol)
   Genes: eaa:I862_07600

33. Enoyl-[Acyl-Carrier-Protein] Reductase (Nadph) (N-C12:0) (rxn34710_c), EC 1.3.1.10, 1.3.1.39, 2.3.1.85
   NADPH + 2 H+ + (2E)-Dodecenoyl-[acp] ⇌ NADP + Dodecanoyl-ACP  (cytosol)
   Genes: lcj:NCTC11976_02509 or eaa:I862_05595

34. Trans Dodec-2-Enoyl-[Acp] Reductase (rxn25749_c), EC 1.3.1.9, 2.3.1.86
   NAD + Dodecanoyl-ACP ⇌ NADH + 2 H+ + (2E)-Dodecenoyl-[acp]  (cytosol)
   Genes: eaa:I862_05595

35. Fatty-Acid Synthase (rxn31326_c), EC 2.3.1.85, 2.3.1.86, 4.2.1.59
   HMA ⇌ (2E)-Tetradecenoyl-[acp] + H2O  (cytosol)
   Genes: eaa:I862_07600

36. C-acyltransferase(decarboxylating, oxoacyl- and enoyl-reducing and (rxn30116_c), EC 1.3.1.10, 2.3.1.85
   NADP + Myristoyl-ACP ⇌ NADPH + 2 H+ + (2E)-Tetradecenoyl-[acp]  (cytosol)
   Genes: lcj:NCTC11976_02509 or eaa:I862_05595

37. C-acyltransferase(decarboxylating, oxoacyl- and enoyl-reducing) (rxn31275_c), EC 1.3.1.9, 2.3.1.86
   NAD + Myristoyl-ACP ⇌ NADH + 2 H+ + (2E)-Tetradecenoyl-[acp]  (cytosol)
   Genes: eaa:I862_05595

38. Fatty-Acid Synthase (rxn31327_c), EC 2.3.1.85, 2.3.1.86, 4.2.1.61
   2 H+ + R-3-hydroxypalmitoyl-acyl-carrierprotein- ⇌ (2E)-Hexadecenoyl-[acp] + H2O  (cytosol)
   Genes: eaa:I862_07600

39. Hexadecanoyl-[Acyl-Carrier Protein:Malonyl-Coa (rxn31887_c), EC 1.3.1.10, 2.3.1.85
   NADPH + H+ + (2E)-Hexadecenoyl-[acp] ⇌ NADP + hexadecanoyl-acp  (cytosol)
   Genes: lcj:NCTC11976_02509 or eaa:I862_05595

40. 2enoyl-acp reductase (c16:0) (rxn31277_c), EC 1.3.1.9, 2.3.1.86
   NAD + hexadecanoyl-acp ⇌ NADH + H+ + (2E)-Hexadecenoyl-[acp]  (cytosol)
   Genes: eaa:I862_05595